Pathway: ECM-receptor interaction - Mycteria americana (wood stork)
KEGG pathway mame04512
Organism: Mycteria americana (wood stork) (Eukaryotes > Animals > Birds > other Neoaves)
Genes are placed on KEGG's reference pathway by orthology. The organism may not use every step.
Only part of this genome's gene assignments is listed here.
Class: Environmental Information Processing > Signaling molecules and interaction

## Interactions and regulation (reference wiring, genes placed by orthology)
- COL1A2 group (COL1A2, COL1A1, COL2A1, COL4A4, COL4A3, COL4A6, COL4A5, COL4A2, COL4A1, COL6A1, COL6A2, COL6A3, COL9A1, COL9A3, COL9A2, 142406484 [COL6A]) activates the complex of ITGB1 + ITGA1.
- LAMC1 group (LAMC1, LAMB1, LAMA1, LAMA2, LAMA3, LAMA5, LAMA4, LAMB2, LAMB3, LAMB4, LAMC2, LAMC3, 142415479 [LAMB2]) activates the complex of ITGB1 + ITGA1.
- COL1A2 group activates the complex of ITGA2 + ITGB1.
- LAMC1 group activates the complex of ITGA2 + ITGB1.
- FN1 activates the complex of ITGA8 + ITGB1.
- VTN activates the complex of ITGA8 + ITGB1.
- TNN group (TNN, TNR, TNC, 142404143 [TN]) activates the complex of ITGA8 + ITGB1.
- The complex of NPNT + FREM1/142408076 [FREM1_2] + FRAS1 activates the complex of ITGA8 + ITGB1.
- VTN activates the complex of ITGAV + ITGB3.
- FN1 activates the complex of ITGAV + ITGB3.
- VWF activates the complex of ITGAV + ITGB3.
- SPP1 activates the complex of ITGAV + ITGB3.
- IBSP activates the complex of ITGAV + ITGB3.
- DMP1 activates the complex of ITGAV + ITGB3.
- MEPE activates the complex of ITGAV + ITGB3.
- COL1A2 group activates CD44.
- CD44 is linked to Hyaluronic acid via Hyaluronic acid.
- FN1 activates CD44.
- LAMC1 group activates CD44.
- COL1A2 group activates SDC1/SDC4.
- FN1 activates SDC1/SDC4.
- CHAD activates the complex of ITGA2 + ITGB1.
- LAMC1 group activates the complex of ITGA3 + ITGB1.
- RELN activates the complex of ITGA3 + ITGB1.
- THBS1 activates the complex of ITGA3 + ITGB1.
- COL1A2 group activates the complex of ITGA3 + ITGB1.
- TNN group activates the complex of ITGA9 + ITGB1.
- SPP1 activates the complex of ITGA9 + ITGB1.
- COL1A2 group activates the complex of ITGA9 + ITGB1.
- LAMC1 group activates the complex of ITGA9 + ITGB1.
- TNN group activates the complex of ITGAV + ITGB3.
- THBS1 activates the complex of ITGAV + ITGB3.
- VTN activates the complex of ITGA2B + ITGB3.
- FN1 activates the complex of ITGA2B + ITGB3.
- VWF activates the complex of ITGA2B + ITGB3.
- THBS1 activates the complex of ITGA2B + ITGB3.
- THBS1 activates SDC1/SDC4.
- TNN group activates SDC1/SDC4.
- LAMC1 group activates SV2B/SV2A/SV2C.
- FN1 activates the complex of ITGA3 + ITGB1.
- FN1 activates the complex of ITGA4 + ITGB1.
- SPP1 activates the complex of ITGA4 + ITGB1.
- COL1A2 group activates the complex of ITGA10 + ITGB1.
- COL1A2 group activates the complex of ITGA11 + ITGB1.
- FN1 activates the complex of ITGAV + ITGB1.
- VTN activates the complex of ITGAV + ITGB5.
- IBSP activates the complex of ITGAV + ITGB5.
- SPP1 activates the complex of ITGAV + ITGB5.
- FN1 activates the complex of ITGB6 + ITGAV.
- THBS1 activates CD36.
- VWF activates the complex of GP9 + GP1BB + GP1BA + 142412268 [GP5].
- FN1 activates ITGB1.
- LAMC1 group activates the complex of ITGA6 + ITGB1.
- SPP1 activates the complex of ITGAV + ITGB1.
- VTN activates the complex of ITGAV + ITGB1.
- TNN group activates the complex of ITGB6 + ITGAV.
- COL1A2 group activates the complex of ITGB8 + ITGAV.
- FN1 activates the complex of ITGB8 + ITGAV.
- LAMC1 group activates the complex of ITGB8 + ITGAV.
- LAMC1 group activates DAG1.
- AGRN activates DAG1.
- HSPG2 activates DAG1.
- THBS1 activates CD47.
- LAMC1 group activates the complex of ITGA7 + ITGB1.
- FN1 activates the complex of ITGA4 + ITGB7.
- VTN activates the complex of ITGB8 + ITGAV.
- LAMC1 group activates the complex of ITGB4 + ITGA6.
- HMMR is linked to Hyaluronic acid via Hyaluronic acid.

## Genes
- VWF (142404478): von Willebrand factor [K03900]
- LAMC1 (142412490): laminin, gamma 1 [K05635]
- LAMB1 (142404848): laminin, beta 1 [K05636]
- LAMA1 (142406039): laminin, alpha 1/2 [K05637]
- LAMA2 (142407542): laminin, alpha 1/2 [K05637]
- FN1 (142414263): fibronectin 1 [K05717]
- ITGB1 (142405316): integrin beta 1 [K05719]
- COL1A2 (142405430): collagen type I alpha [K06236]
- COL1A1 (142419637): collagen type I alpha [K06236]
- COL4A4 (142412317): collagen type IV alpha [K06237]
- COL4A3 (142413078): collagen type IV alpha [K06237]
- COL4A6 (142415103): collagen type IV alpha [K06237]
- COL4A5 (142415111): collagen type IV alpha [K06237]
- COL4A2 (142421296): collagen type IV alpha [K06237]
- COL4A1 (142421310): collagen type IV alpha [K06237]
- 142406484: collagen type VI alpha [K06238]
- COL6A1 (142414646): collagen type VI alpha [K06238]
- COL6A2 (142414822): collagen type VI alpha [K06238]
- COL6A3 (142414832): collagen type VI alpha [K06238]
- LAMA3 (142406088): laminin, alpha 3/5 [K06240]
- LAMA5 (142416829): laminin, alpha 3/5 [K06240]
- LAMA4 (142408271): laminin, alpha 4 [K06241]
- LAMB2 (142415478): laminin, beta 2 [K06243]
- 142415479: laminin, beta 2 [K06243]
- LAMB3 (142419117): laminin, beta 3 [K06244]
- LAMB4 (142404859): laminin, beta 4 [K06245]
- LAMC2 (142412491): laminin, gamma 2 [K06246]
- LAMC3 (142418187): laminin, gamma 3 [K06247]
- CHAD (142417936): chondroadherin [K06248]
- RELN (142404536): reelin [K06249; EC 3.4.21.-]
- SPP1 (142409401): secreted phosphoprotein 1 [K06250]
- VTN (142417526): vitronectin [K06251]
- 142404143: tenascin [K06252]
- TNN (142412507): tenascin [K06252]
- TNR (142413153): tenascin [K06252]
- TNC (142418284): tenascin [K06252]
- IBSP (142408727): integrin binding sialoprotein [K06253]
- AGRN (142418422): agrin [K06254]
- HSPG2 (142418553): basement membrane-specific heparan sulfate proteoglycan core protein [K06255]
- CD44 (142410268): CD44 antigen [K06256]
- SDC1 (142408001): syndecan 1 [K06257]
- SV2B (142411021): MFS transporter, VNT family, synaptic vesicle glycoprotein 2 [K06258]
- SV2A (142420659): MFS transporter, VNT family, synaptic vesicle glycoprotein 2 [K06258]
- SV2C (142421784): MFS transporter, VNT family, synaptic vesicle glycoprotein 2 [K06258]
- CD36 (142404261): CD36 antigen [K06259]
- 142412268: platelet glycoprotein V [K06260]
- GP1BA (142420445): platelet glycoprotein Ib alpha chain [K06261]
- GP1BB (142416354): platelet glycoprotein Ib beta chain [K06262]
- GP9 (142415513): platelet glycoprotein IX [K06263]
- DAG1 (142415801): dystroglycan 1 [K06265]
- CD47 (142415944): CD47 antigen (Rh-related antigen, integrin-associated signal transducer) [K06266]
- HMMR (142413615): hyaluronan-mediated motility receptor [K06267]
- ITGA2B (142419820): integrin alpha 2B [K06476]
- ITGA1 (142421611): integrin alpha 1 [K06480]
- ITGA2 (142421625): integrin alpha 2 [K06481]
- ITGA3 (142419697): integrin alpha 3 [K06482]
- ITGA4 (142414362): integrin alpha 4 [K06483]
- ITGA6 (142414429): integrin alpha 6 [K06485]
- ITGAV (142414606): integrin alpha V [K06487]
- ITGB3 (142419887): integrin beta 3 [K06493]
- ITGB4 (142417819): integrin beta 4 [K06525]
- ITGA7 (142421005): integrin alpha 7 [K06583]
- ITGA8 (142405385): integrin alpha 8 [K06584]
- ITGA9 (142405691): integrin alpha 9 [K06585]
- ITGA10 (142420820): integrin alpha 10 [K06586]
- ITGA11 (142411853): integrin alpha 11 [K06587]
- ITGB5 (142414459): integrin beta 5 [K06588]
- ITGB6 (142414499): integrin beta 6 [K06589]
- ITGB7 (142420956): integrin beta 7 [K06590]
- ITGB8 (142405477): integrin beta 8 [K06591]
- NPNT (142409323): nephronectin [K06824]
- COL9A1 (142407665): collagen type IX alpha [K08131]
- COL9A3 (142416990): collagen type IX alpha [K08131]
- COL9A2 (142419351): collagen type IX alpha [K08131]
- SDC4 (142416974): syndecan 4 [K16338]
- THBS1 (142410443): thrombospondin 1 [K16857]
- COL2A1 (142421089): collagen type II alpha [K19719]
- DMP1 (142409399): dentin matrix acidic phosphoprotein 1 [K23328]
- FRAS1 (142409245): extracelluar matrix protein FRAS1 [K23379]
- 142408076: FRAS1-related extracelluar matrix protein 1/2 [K23380]
- FREM1 (142422058): FRAS1-related extracelluar matrix protein 1/2 [K23380]
- MEPE (142409236): matrix extracellular phosphoglycoprotein [K26442]
